Organism: Methanolobus halotolerans. Proteins placed by automatic annotation (unreviewed entries).

Member: 3-hexulose-6-phosphate synthase (EC 4.1.2.43); 5,6,7,8-tetrahydromethanopterin hydro-lyase (EC 4.2.1.147). Genes: fae (CUN85_05455, A0A4E0PY63)
  D-ribulose 5-phosphate + formaldehyde = D-arabino-hex-3-ulose 6-phosphate [RHEA:25201]
  5,6,7,8-tetrahydromethanopterin + formaldehyde = 5,10-methylenetetrahydromethanopterin + H2O [RHEA:24678]

Pathway: D-ribose 5-phosphate biosynthesis (carbohydrate biosynthesis) in Methanolobus halotolerans.
